Organism: Kangiella sediminilitoris. Proteins placed by automatic annotation (unreviewed entries).

Sub-pathway: dimethylallyl diphosphate from (2E)-4-hydroxy-3-methylbutenyl diphosphate
Step 1 of 1: 4-hydroxy-3-methylbut-2-enyl diphosphate reductase (EC 1.17.7.4). Genes: ispH (KS2013_1385, A0A1B3BBE8)
  isopentenyl diphosphate + 2 oxidized [2Fe-2S]-[ferredoxin] + H2O = (2E)-4-hydroxy-3-methylbut-2-enyl diphosphate + 2 reduced [2Fe-2S]-[ferredoxin] + 2 H(+) [RHEA:24488]
  dimethylallyl diphosphate + 2 oxidized [2Fe-2S]-[ferredoxin] + H2O = (2E)-4-hydroxy-3-methylbut-2-enyl diphosphate + 2 reduced [2Fe-2S]-[ferredoxin] + 2 H(+) [RHEA:24825]

Pathway: dimethylallyl diphosphate biosynthesis (isoprenoid biosynthesis) in Kangiella sediminilitoris.
